Photosynthesis > CAM/C4 photosynthesis > phosphoenolpyruvate (PEP) carboxylase activity
Calamus simplicifolius, MapMan bin assignment (PLAZA 5.0)

Identifier: 1.4.1
Parent bin: Photosynthesis > CAM/C4 photosynthesis
Child terms with annotated genes: Photosynthesis > CAM/C4 photosynthesis > phosphoenolpyruvate (PEP) carboxylase activity > PEP carboxylase (5); Photosynthesis > CAM/C4 photosynthesis > phosphoenolpyruvate (PEP) carboxylase activity > PEP carboxylase regulatory kinase (PPCK) (2)

Photosynthesis > CAM/C4 photosynthesis > phosphoenolpyruvate (PEP) carboxylase activity > PEP carboxylase (5):
CALSI_Maker00017177, CALSI_Maker00026855, CALSI_Maker00011300, CALSI_Maker00026989, CALSI_Maker00037037

Photosynthesis > CAM/C4 photosynthesis > phosphoenolpyruvate (PEP) carboxylase activity > PEP carboxylase regulatory kinase (PPCK) (2):
CALSI_Maker00027723, CALSI_Maker00046465
